Organism: Nothocercus julius. Proteins placed by automatic annotation (unreviewed entries).

Sub-pathway: 7,8-dihydroneopterin triphosphate from GTP
Step 1 of 1: GTP cyclohydrolase I (EC 3.5.4.16). Genes: Gch1 (NOTJUL_R07492, A0A7K7W9N7)
  GTP + H2O = 7,8-dihydroneopterin 3'-triphosphate + formate + H(+) [RHEA:17473]

Pathway: 7,8-dihydroneopterin triphosphate biosynthesis (cofactor biosynthesis) in Nothocercus julius.
